# Protein biosynthesis > ribosome biogenesis > large ribosomal subunit (LSU) > LSU proteome > component RPL4

Organism: Zoysia japonica ssp. nagirizaki
Source: MapMan bin assignment (PLAZA 5.0)

Genes assigned to this bin (3):
- Zjn_sc00030.1.g02460.1.sm.mkhc
- Zjn_sc00138.1.g00020.1.am.mkhc
- Zjn_sc00097.1.g01180.1.am.mkhc

Identifier: 17.1.2.1.2
Parent bin: Protein biosynthesis > ribosome biogenesis > large ribosomal subunit (LSU) > LSU proteome
